Ubiquinone and other terpenoid-quinone biosynthesis - Amycolatopsis carbonis
KEGG pathway acab00130
Organism: Amycolatopsis carbonis (Prokaryotes > Bacteria > Actinomycetota > Amycolatopsis)
Genes are placed on KEGG's reference pathway by orthology. The organism may not use every step.
Class: Metabolism > Metabolism of cofactors and vitamins

## Menaquinone biosynthesis, chorismate (+ polyprenyl-PP) => menaquinol (module M00116, partly present)
1) Chorismate <=> Isochorismate (R01717, EC 5.4.4.2). Catalysed by isochorismate synthase: QRX50_12920.
2) Isochorismate => 2-Succinyl-5-enolpyruvyl-6-hydroxy-3-cyclohexene-1-carboxylate. Isochorismate + 2-Oxoglutarate <=> 2-Succinyl-5-enolpyruvyl-6-hydroxy-3-cyclohexene-1-carboxylate + CO2 (R08165, EC 2.2.1.9). Catalysed by 2-succinyl-5-enolpyruvyl-6-hydroxy-3-cyclohexene-1-carboxylate synthase: menD (QRX50_04850).
3) 2-Succinyl-5-enolpyruvyl-6-hydroxy-3-cyclohexene-1-carboxylate => (1R,6R)-6-Hydroxy-2-succinylcyclohexa-2,4-diene-1-carboxylate. Reaction R08166. No gene is listed for this step.
4) (1R,6R)-6-Hydroxy-2-succinylcyclohexa-2,4-diene-1-carboxylate => 2-Succinylbenzoate. 2-Succinylbenzoate + H2O <=> (1R,6R)-6-Hydroxy-2-succinylcyclohexa-2,4-diene-1-carboxylate (R04031, EC 4.2.1.113). Catalysed by o-succinylbenzoate synthase: QRX50_12295.
5) 2-Succinylbenzoate => 2-Succinylbenzoyl-CoA. ATP + 2-Succinylbenzoate + CoA <=> AMP + Diphosphate + 2-Succinylbenzoyl-CoA (R04030, EC 6.2.1.26). Catalysed by o-succinylbenzoate---CoA ligase: menE (QRX50_04860).
6) 2-Succinylbenzoyl-CoA <=> 1,4-Dihydroxy-2-naphthoyl-CoA. 2-Succinylbenzoyl-CoA <=> 1,4-Dihydroxy-2-naphthoyl-CoA + H2O (R07263, EC 4.1.3.36). Catalysed by naphthoate synthase: QRX50_04855.
7) 1,4-Dihydroxy-2-naphthoyl-CoA => 1,4-Dihydroxy-2-naphthoate. Reaction R07262. No gene is listed for this step.
8) 1,4-Dihydroxy-2-naphthoate + all-trans-Polyprenyl diphosphate => Demethylmenaquinol. all-trans-Polyprenyl diphosphate + 1,4-Dihydroxy-2-naphthoate <=> Demethylmenaquinol + Diphosphate + CO2 (R10757, EC 2.5.1.74). Catalysed by 1,4-dihydroxy-2-naphthoate polyprenyltransferase: QRX50_04870.
9) Demethylmenaquinol => Menaquinol. Demethylmenaquinol + S-Adenosyl-L-methionine <=> Menaquinol + S-Adenosyl-L-homocysteine (R09736, EC 2.1.1.163). Catalysed by demethylmenaquinone methyltransferase / 2-methoxy-6-polyprenyl-1,4-benzoquinol methylase: QRX50_04815.

## Further reactions
- 2-Methoxy-6-all-trans-polyprenyl-1,4-benzoquinol => 5-Methoxy-2-methyl-3-(all-trans-polyprenyl)benzene-1,4-diol. S-Adenosyl-L-methionine + 2-Methoxy-6-all-trans-polyprenyl-1,4-benzoquinol <=> S-Adenosyl-L-homocysteine + 5-Methoxy-2-methyl-3-(all-trans-polyprenyl)benzene-1,4-diol (R09737, EC 2.1.1.201). Catalysed by demethylmenaquinone methyltransferase / 2-methoxy-6-polyprenyl-1,4-benzoquinol methylase: QRX50_04815.
- 4-Hydroxy-3-polyprenylbenzoate => 2-Polyprenylphenol. 2-Polyprenylphenol + CO2 <=> 4-Hydroxy-3-polyprenylbenzoate (R04985, EC 4.1.1.98). Catalysed by flavin prenyltransferase: QRX50_30815, QRX50_35670, QRX50_41225, QRX50_45350.
- 2-Polyprenyl-6-hydroxyphenol => 2-Polyprenyl-6-methoxyphenol. 2-Polyprenyl-6-hydroxyphenol + S-Adenosyl-L-methionine <=> 2-Polyprenyl-6-methoxyphenol + S-Adenosyl-L-homocysteine (R08769, EC 2.1.1.222). Catalysed by 2-polyprenyl-6-hydroxyphenyl methylase / 3-demethylubiquinone-9 3-methyltransferase: QRX50_35210.
- 3-Demethylubiquinol => Ubiquinol. S-Adenosyl-L-methionine + 3-Demethylubiquinol <=> S-Adenosyl-L-homocysteine + Ubiquinol (R12657, EC 2.1.1.64). Catalysed by 2-polyprenyl-6-hydroxyphenyl methylase / 3-demethylubiquinone-9 3-methyltransferase: QRX50_35210.
- Phylloquinone => Phylloquinol. Phylloquinone + NADH + H+ <=> Phylloquinol + NAD+ (R03816, EC 1.6.5.2). Catalysed by NAD(P)H dehydrogenase (quinone): QRX50_02775; NAD(P)H dehydrogenase (quinone): wrbA (QRX50_00335), wrbA (QRX50_25305); NAD(P)H dehydrogenase (quinone): QRX50_17390.
- Menaquinone => Menaquinol. Menaquinone + H+ + NADH <=> Menaquinol + NAD+ (R02964, EC 1.6.5.2). Catalysed by NAD(P)H dehydrogenase (quinone): QRX50_02775; NAD(P)H dehydrogenase (quinone): wrbA; NAD(P)H dehydrogenase (quinone): QRX50_17390.
- 3-(4-Hydroxyphenyl)pyruvate => Homogentisate. 3-(4-Hydroxyphenyl)pyruvate + Oxygen <=> Homogentisate + CO2 (R02521, EC 1.13.11.27). Catalysed by 4-hydroxyphenylpyruvate dioxygenase: hppD (QRX50_14960).
- 2-Polyprenyl-6-methoxy-1,4-benzoquinone + S-Adenosyl-L-methionine <=> 2-Polyprenyl-3-methyl-6-methoxy-1,4-benzoquinone + S-Adenosyl-L-homocysteine (R08774). Catalysed by demethylmenaquinone methyltransferase / 2-methoxy-6-polyprenyl-1,4-benzoquinol methylase: QRX50_04815.
